Lipid metabolism > lipid trafficking > endoplasmic reticulum-plasma membrane lipid transfer
Zostera marina, MapMan bin assignment (PLAZA 5.0)

Identifier: 5.8.1
Parent bin: Lipid metabolism > lipid trafficking
Child terms with annotated genes: Lipid metabolism > lipid trafficking > endoplasmic reticulum-plasma membrane lipid transfer > lipid transfer protein (ORP3a) (1); Lipid metabolism > lipid trafficking > endoplasmic reticulum-plasma membrane lipid transfer > endoplasmic reticulum-plasma membrane tethering protein (SYTa/b/c) (2)

Lipid metabolism > lipid trafficking > endoplasmic reticulum-plasma membrane lipid transfer > lipid transfer protein (ORP3a) (1):
Zosma03g28810

Lipid metabolism > lipid trafficking > endoplasmic reticulum-plasma membrane lipid transfer > endoplasmic reticulum-plasma membrane tethering protein (SYTa/b/c) (2):
Zosma05g31180 Zosma03g16000
